Organism: Triticum aestivum
Source: MapMan bin assignment (PLAZA 5.0)

EXO9 core (34):
LOC123163654 LOC123160300 LOC123183048 LOC123044104 LOC123143954 LOC123086873 LOC123087508 LOC123091107 LOC123132418 LOC123165156 LOC123123951 LOC123187854 LOC123059944 LOC123113056 LOC123051987 LOC123067730 LOC123158903 LOC123162944 LOC123159797 LOC123104767 LOC123149036 LOC123147409 LOC123129525 LOC123114419 LOC123040610
LOC123061649 LOC123125419 LOC123136496 LOC123070275 LOC123150044 LOC123168189 LOC123143992 LOC123096109 LOC123078722

Associated co-factor activities (55):
LOC123043600 LOC123044089 LOC123044693 LOC123046604 LOC123047409 LOC123051585 LOC123051960 LOC123052556 LOC123054472 LOC123055211 LOC123056871 LOC123060274 LOC123061915 LOC123068221 LOC123068785 LOC123070604 LOC123071612 LOC123077286 LOC123079011 LOC123079955 LOC123084666 LOC123084885 LOC123086161 LOC123086655 LOC123088572
LOC123090463 LOC123091275 LOC123091792 LOC123093204 LOC123093577 LOC123095548 LOC123096259 LOC123096857 LOC123098466 LOC123098847 LOC123105785 LOC123119026 LOC123127559 LOC123132362 LOC123134273 LOC123136414 LOC123145899 LOC123149601 LOC123151531 LOC123162769 LOC123168683 LOC123169955 LOC123180915 LOC123181591 LOC123183100
LOC123187841 LOC123188444 LOC123190335 LOC123191047 TraesCS3A03G0917700

MapMan bin: RNA processing > RNA surveillance > exosome complex
Identifier: 16.4.1
Parent bin: RNA processing > RNA surveillance
Child terms with annotated genes: RNA processing > RNA surveillance > exosome complex > EXO9 core complex (34); RNA processing > RNA surveillance > exosome complex > associated co-factor activities (55)
